# Protein biosynthesis > organelle machinery > mitochondrial ribosome biogenesis > small ribosomal subunit proteome > component uS5m

Organism: Beta vulgaris subsp. vulgaris
Source: MapMan bin assignment (MapMan store resource 534)

Genes assigned to this bin (1):
- bv5_119050_iffa

Identifier: 17.6.1.3.4
Parent bin: Protein biosynthesis > organelle machinery > mitochondrial ribosome biogenesis > small ribosomal subunit proteome
